One subsystem of Path2Models BMID000000141944, a genome-scale metabolic model of Magnaporthe oryzae (strain 70-15 / ATCC MYA-4617 / FGSC 8958): 2 reactions and 5 genes.
The model assigns no subsystems; reactions are grouped by the KEGG pathway of their KEGG reaction, so a group may be only a fragment of its pathway. Arrows are two-way because the pipeline did not curate directions.

1. L-tyrosine:2-oxoglutarate aminotransferase, EC 2.6.1.1, 2.6.1.5, 2.6.1.57, 2.6.1.9
   2-oxoglutarate + L-tyrosine zwitterion <-> 3-(4-hydroxyphenyl)pyruvate + L-glutamate  (intracellular)
   Genes: MGG_09919 or MGG_04156 or MGG_06530

2. Prephenate:NAD+ oxidoreductase(decarboxylating), EC 1.3.1.12, 1.3.1.43, 1.3.1.52
   prephenate + NAD(+) <-> NADH(2-) + CO(2) + 3-(4-hydroxyphenyl)pyruvate  (intracellular)
   Genes: MGG_05276 or MGG_07529

Subsystem: Novobiocin biosynthesis